One subsystem of ecModel (Yeast-Species-GEMs, ec_Tetrapisispora_phaffii_GEM), a genome-scale metabolic model of Tetrapisispora phaffii: 21 reactions and 27 genes.

1. ATPase, cytosolic, EC 3.6.1.5, 3.6.3.6
   ATP [cytoplasm] + H2O [cytoplasm] => ADP [cytoplasm] + H+ [extracellular] + phosphate [cytoplasm]
   Genes: YND1

2. inorganic diphosphatase, EC 3.6.1.1
   diphosphate + H2O => H+ + 2 phosphate  (cytoplasm)
   Genes: IPP1

3. inorganic diphosphatase, EC 3.6.1.1
   diphosphate + H2O => H+ + 2 phosphate  (mitochondrion)
   Genes: PPA2

4. V-ATPase, Golgi, EC 3.1.-.-, 3.6.3.14
   ATP [cytoplasm] + H+ [cytoplasm] + H2O [cytoplasm] => ADP [cytoplasm] + 2 H+ [Golgi] + phosphate [cytoplasm]
   Genes: VMA2 and VMA1 and VMA3 and VMA8 and VMA7 and VMA16 and VMA10 and VMA5 and VMA6 and STV1 and VMA4 and VMA11 and VMA13

5. V-ATPase, vacuole, EC 3.1.-.-, 3.6.3.14
   ATP [cytoplasm] + H+ [cytoplasm] + H2O [cytoplasm] => ADP [cytoplasm] + 2 H+ [vacuole] + phosphate [cytoplasm]
   Genes: VMA2 and VMA1 and VMA3 and VMA8 and VMA7 and VMA16 and VMA10 and VMA5 and VMA6 and VPH1 and VMA4 and VMA11 and VMA13

6. Heme O synthase (No1)
   farnesyl diphosphate [mitochondrion] + ferroheme b [mitochondrion] + H2O [mitochondrion] + 8.4175e-05 prot_G8BSG8 [cytoplasm] => diphosphate [mitochondrion] + heme o [mitochondrion]
   Genes: COX10

7. acetyl-CoA ACP transacylase
   acetyl-CoA + ACP1 => acetyl-ACP + CoA  (mitochondrion)
   Genes: ACP1

8. B-ketoacyl-ACP synthase (acetoacetyl-ACP), EC 2.3.1.41
   acetyl-ACP + carboxyacetyl-ACP + H+ => CO2 + ACP1 + acetoacetyl-ACP  (mitochondrion)
   Genes: CEM1 and ACP1

9. malonyl-CoA-ACP transacylase, EC 2.3.1.39
   malonyl-CoA + ACP1 => carboxyacetyl-ACP + CoA  (mitochondrion)
   Genes: ACP1 and MCT1

10. B-ketoacyl-ACP synthase (3-oxo-hexanoyl-ACP), EC 2.3.1.41
   carboxyacetyl-ACP + H+ + butanoyl-ACP => CO2 + ACP1 + 3-oxo-hexanoyl-ACP  (mitochondrion)
   Genes: CEM1 and ACP1

11. B-ketoacyl-ACP synthase (3-oxo-octanoyl-ACP), EC 2.3.1.41
   carboxyacetyl-ACP + H+ + hexanoyl-ACP => CO2 + ACP1 + 3-oxo-octanoyl-ACP  (mitochondrion)
   Genes: CEM1 and ACP1

12. malonyl-CoA-ACP transacylase (reversible), EC 2.3.1.39
   carboxyacetyl-ACP + CoA => malonyl-CoA + ACP1  (mitochondrion)
   Genes: ACP1 and MCT1

13. acetyl-CoA ACP transacylase (reversible)
   acetyl-ACP + CoA => acetyl-CoA + ACP1  (mitochondrion)
   Genes: ACP1

14. succinate dehydrogenase (ubiquinone-6) (arm)
   succinate + ubiquinone-6 => pmet_r_1021  (mitochondrion)
   Genes: (SDH4 and YJL045W and SDH3 and SDH2) or (SDH4 and SDH3 and SDH1 and SDH2) or (SHH4 and YJL045W and SDH3 and SDH2)

15. succinate dehydrogenase (ubiquinone-6) (No1)
   pmet_r_1021 [mitochondrion] + 1.6633e-06 prot_G8BRM1 [cytoplasm] + 1.6633e-06 prot_G8BUS6 [cytoplasm] + 1.6633e-06 prot_G8BW39 [cytoplasm] => fumarate [mitochondrion] + ubiquinol-6 [mitochondrion]
   Genes: SDH4 and SDH3 and SDH2

16. succinate dehydrogenase (ubiquinone-6) (reversible) (arm)
   fumarate + ubiquinol-6 => pmet_r_1021_REV  (mitochondrion)
   Genes: (SDH4 and YJL045W and SDH3 and SDH2) or (SDH4 and SDH3 and SDH1 and SDH2) or (SHH4 and YJL045W and SDH3 and SDH2)

17. succinate dehydrogenase (ubiquinone-6) (reversible) (No1)
   4.6296e-06 prot_G8BRM1 [cytoplasm] + 4.6296e-06 prot_G8BUS6 [cytoplasm] + 4.6296e-06 prot_G8BW39 [cytoplasm] + pmet_r_1021_REV [mitochondrion] => succinate [mitochondrion] + ubiquinone-6 [mitochondrion]
   Genes: SDH4 and SDH3 and SDH2

18. succinate dehydrogenase (ubiquinone-6) (reversible) (No2)
   4.6296e-06 prot_G8BRM1 [cytoplasm] + 4.6296e-06 prot_G8BUS6 [cytoplasm] + 4.6296e-06 prot_G8BW39 [cytoplasm] + 4.6296e-06 prot_G8BU05 [cytoplasm] + pmet_r_1021_REV [mitochondrion] => succinate [mitochondrion] + ubiquinone-6 [mitochondrion]
   Genes: SDH4 and SDH3 and SDH1 and SDH2

19. succinate dehydrogenase (ubiquinone-6) (reversible) (No3)
   4.6296e-06 prot_G8BUS6 [cytoplasm] + 4.6296e-06 prot_G8BW39 [cytoplasm] + pmet_r_1021_REV [mitochondrion] => succinate [mitochondrion] + ubiquinone-6 [mitochondrion]
   Genes: SDH3 and SDH2

20. succinate dehydrogenase (ubiquinone-6) (No2)
   pmet_r_1021 [mitochondrion] + 1.6633e-06 prot_G8BRM1 [cytoplasm] + 1.6633e-06 prot_G8BUS6 [cytoplasm] + 1.6633e-06 prot_G8BW39 [cytoplasm] + 1.6633e-06 prot_G8BU05 [cytoplasm] => fumarate [mitochondrion] + ubiquinol-6 [mitochondrion]
   Genes: SDH4 and SDH3 and SDH1 and SDH2

21. succinate dehydrogenase (ubiquinone-6) (No3)
   pmet_r_1021 [mitochondrion] + 1.6633e-06 prot_G8BUS6 [cytoplasm] + 1.6633e-06 prot_G8BW39 [cytoplasm] => fumarate [mitochondrion] + ubiquinol-6 [mitochondrion]
   Genes: SDH3 and SDH2

Genes: ACP1, YND1, IPP1, PPA2, MCT1, CEM1, VMA2, VMA1, VMA3, VMA8, VMA7, VMA16, VMA10, VMA5, VMA6, STV1, VMA4, VMA11, VMA13, VPH1, COX10, SDH4, YJL045W, SDH3, SDH2, SDH1, SHH4

Subsystem: Oxidative phosphorylation